One subsystem of EMBL GEMs Pseudonocardia spinosispora DSM 44797, a genome-scale metabolic model of Pseudonocardia spinosispora DSM 44797: 8 reactions and 6 genes.
The model file names no subsystems; reactions are grouped by the subsystem or pathway that their identifiers have in BiGG, VMH, KEGG or MetaCyc, so a group may be only a fragment of its pathway.

1. Acyl Carrier Protein Synthase, EC 3.6.1.-
   CoA + H2O → 2 H+ + Pantetheine 4'-phosphate + Adenosine 3',5'-bisphosphate  (cytosol)
   Genes: WP_084216481.1

2. Hydroxymethylpyrimidine kinase (CTP)
   4-Amino-5-hydroxymethyl-2-methylpyrimidine + CTP → 4-Amino-2-methyl-5-phosphomethylpyrimidine + CDP + H+  (cytosol)
   Genes: WP_037076596.1

3. Hydroxymethylpyrimidine kinase (UTP)
   4-Amino-5-hydroxymethyl-2-methylpyrimidine + UTP → 4-Amino-2-methyl-5-phosphomethylpyrimidine + H+ + UDP  (cytosol)
   Genes: WP_037076596.1

4. Hydroxymethylpyrimidine kinase (GTP)
   4-Amino-5-hydroxymethyl-2-methylpyrimidine + GTP → 4-Amino-2-methyl-5-phosphomethylpyrimidine + GDP + H+  (cytosol)
   Genes: WP_037076596.1

5. 2C-methyl-D-erythritol 2,4 cyclodiphosphate dehydratase
   2-C-methyl-D-erythritol 2,4-cyclodiphosphate + H+ + Ferredoxin (reduced form 4:2) → 1-hydroxy-2-methyl-2-(E)-butenyl 4-diphosphate + H2O + Ferredoxin (oxidized form 4:2)  (cytosol)
   Genes: WP_084215694.1

6. 5,10-methylenetetrahydrofolate reductase (FADH2), EC 1.7.99.5
   FADH2 + H+ + 5,10-Methylenetetrahydrofolate → 5-Methyltetrahydrofolate + FAD  (cytosol)
   Genes: WP_028938516.1

7. Phosphopantothenate-cysteine ligase, EC 6.3.2.5
   D-4'-Phosphopantothenate + CTP + L-Cysteine → N-((R)-4-Phosphopantothenoyl)-L-cysteine + CDP + H+ + Phosphate  (cytosol)
   Genes: WP_084215734.1

8. Protoporphyrinogen oxidase (anaerobic, FAD)
   3 FAD + Protoporphyrinogen IX → 3 FADH2 + Protoporphyrin  (cytosol)
   Genes: WP_084216254.1

Subsystem: Vitamins and Cofactor Biosynthesis